# LOC106301939 targets (part 3 of 6)

Organism: Brassica oleracea
Source: PlantRegMap

Genes with the motif in their promoter, continued:
LOC106319116, LOC106311097, LOC106301756, LOC106293039, LOC106329122, LOC106299023, LOC106315361, LOC106297117, LOC106321163, LOC106302779, LOC106309740, LOC106342230, LOC106324873, LOC106324912, LOC106329600, LOC106335274, LOC106298539, LOC106316271, LOC106295544, LOC106336917, LOC106322946, LOC106326765, LOC106325151, LOC106344245, LOC106307332,
LOC106334729, LOC106305697, LOC106299589, LOC106306632, LOC106329402, LOC106327579, LOC106341263, LOC106326550, LOC106317419, LOC106300710, LOC106319654, LOC106326743, LOC106337279, LOC106308220, LOC106316401, LOC106304972, LOC106305944, LOC106329719, LOC106335652, LOC106337623, LOC106301641, LOC106313574, LOC106306787, LOC106337378, LOC106343043,
LOC106335690, LOC106299913, LOC106323810, LOC106312061, LOC106298999, LOC106325455, LOC106309323, LOC106312241, LOC106342512, LOC106328421, LOC106343042, LOC106340738, LOC106330405, LOC106341179, LOC106324813, LOC106329210, LOC106318214, LOC106300530, LOC106294443, LOC106337353, LOC106292611, LOC106345031, LOC106295132, LOC106339584, LOC106328837,
LOC106303212, LOC106294606, LOC106296333, LOC106337847, LOC106296180, LOC106321372, LOC106329197, LOC106319753, LOC106310385, LOC106341473, LOC106306126, LOC106292420, LOC106298951, LOC106342535, LOC106332427, LOC106336264, LOC106333632, LOC106331383, LOC106301452, LOC106300537, LOC106314976, LOC106294367, LOC106322747, LOC106327040, LOC106318891,
LOC106319401, LOC106309735, LOC106318233, LOC106320777, LOC106300819, LOC106319838, LOC106328367, LOC106293445, LOC106336883, LOC106338957, LOC106341252, LOC106305433, LOC106294917, LOC106306408, LOC106311387, LOC106311133, LOC106331127, LOC106297568, LOC106342479, LOC106331158, LOC106315016, LOC106316893, LOC106296264, LOC106343079, LOC106301380,
LOC106295931, LOC106335029, LOC106306268, LOC106315557, LOC106297422, LOC106296999, LOC106343316, LOC106342975, LOC106294739, LOC106340633, LOC106330348, LOC106313126, LOC106340690, LOC106312903, LOC106304503, LOC106319290, LOC106310048, LOC106328102, LOC106296103, LOC106343524, LOC106298287, LOC106294872, LOC106328950, LOC106317138, LOC106298388,
LOC106293236, LOC106327013, LOC106319097, LOC106330032, LOC106292285, LOC106305815, LOC106339557, LOC106309606, LOC106326432, LOC106309395, LOC106315793, LOC106328438, LOC106337088, LOC106340480, LOC106309407, LOC106310719, LOC106312118, LOC106313204, LOC106333983, LOC106339889, LOC106316903, LOC106313427, LOC106344718, LOC106317351, LOC106332738,
LOC106312459, LOC106316995, LOC106338978, LOC106330695, LOC106339176, LOC106340200, LOC106318849, LOC106293883, LOC106309470, LOC106321980, LOC106309038, LOC106304043, LOC106292471, LOC106332269, LOC106342309, LOC106314531, LOC106299109, LOC106328085, LOC106331590, LOC106325015, LOC106303969, LOC106302566, LOC106292200, LOC106342530, LOC106303026,
LOC106343010, LOC106300294, LOC106319506, LOC106307643, LOC106320032, LOC106305460, LOC106324388, LOC106315384, LOC106304865, LOC106325994, LOC106310716, LOC106340568, LOC106311090, LOC106309350, LOC106317534, LOC106307038, LOC106314234, LOC106308326, LOC106342837, LOC106294758, LOC106296129, LOC106334340, LOC106294285, LOC106293177, LOC106336412,
LOC106339244, LOC106303930, LOC106333858, LOC106330853, LOC106307619, LOC106337247, LOC106342146, LOC106342822, LOC106318960, LOC106328673, LOC106313294, LOC106323646, LOC106344808, LOC106325405, LOC106307738, LOC106311035, LOC106337189, LOC106310407, LOC106323726, LOC106314289, LOC106311667, LOC106343806, LOC106341037, LOC106328131, LOC106312257,
LOC106303466, LOC106317713, LOC106310648, LOC106320749, LOC106343954, LOC106336197, LOC106328690, LOC106338973, LOC106327289, LOC106334217, LOC106322640, LOC106318423, LOC106297783, LOC106309102, LOC106313798, LOC106308979, LOC106326742, LOC106342135, LOC106333675, LOC106300656, LOC106323599, LOC106317004, LOC106328691, LOC106296044, LOC106308598,
LOC106311369, LOC106328261, LOC106293912, LOC106294486, LOC106293692, LOC106321397, LOC106298711, LOC106319412, LOC106298063, LOC106316573, LOC106332131, LOC106301412, LOC106299454, LOC106341778, LOC106306073, LOC106299308, LOC106304463, LOC106302861, LOC106313259, LOC106304570, LOC106295373, LOC106326405, LOC106293287, LOC106334332, LOC106316812,
LOC106344393, LOC106331238, LOC106320755, LOC106333477, LOC106294282, LOC106313179, LOC106310706, LOC106296275, LOC106317079, LOC106295341, LOC106336605, LOC106304347, LOC106319598, LOC106318522, LOC106330392, LOC106341870, LOC106339266, LOC106332074, LOC106312202, LOC106313713, LOC106336742, LOC106307791, LOC106344185, LOC106321114, LOC106332484,
LOC106315692, LOC106325346, LOC106313623, LOC106307569, LOC106295579, LOC106329185, LOC106330170, LOC106336942, LOC106327853, LOC106308958, LOC106296735, LOC106313406, LOC106333686, LOC106333927, LOC106325833, LOC106334512, LOC106339337, LOC106344141, TRNAI-UAU, LOC106339826, LOC106315867, LOC106298970, LOC106319063, LOC106333167, LOC106327293,
LOC106314740, LOC106299489, LOC106343384, LOC106299647, LOC106327585, LOC106317516, LOC106331270, LOC106306859, LOC106319253, LOC106330470, LOC106334939, LOC106310428, LOC106343162, LOC106294678, LOC106332206, TRNAV-CAC, LOC106301411, LOC106294930, LOC106317901, LOC106310159, LOC106332230, LOC106325449, LOC106298883, LOC106311699, LOC106305215,
LOC106340173, LOC106313121, LOC106327929, LOC106324990, LOC106334087, LOC106294179, LOC106294901, LOC106294237, LOC106322857, LOC106301806, LOC106304571, LOC106340577, LOC106332958, LOC106302705, LOC106334141, LOC106335700, LOC106294450, LOC106302134, LOC106322583, LOC106295011, LOC106300556, LOC106324095, LOC106336062, LOC106305226, LOC106344745,
LOC106301488, LOC106340958, LOC106311194, LOC106294298, LOC106342062, LOC106296303, LOC106323807, LOC106297288, LOC106325115, LOC106307165, LOC106302703, LOC106329300, LOC106299594, LOC106298928, LOC106303637, TRNAH-GUG, LOC106301906, LOC106325765, LOC106334833, LOC106323734, LOC106314608, LOC106295547, LOC106324995, LOC106333227, LOC106326096,
TRNAS-AGA, LOC106299421, LOC106326314, LOC106308902, LOC106332201, LOC106293298, LOC106317438, LOC106298597, LOC106319098, LOC106292527, LOC106321883, LOC106297664, LOC106317539, trnC, LOC106336625, LOC106294752, LOC106332049, LOC106340716, LOC106343284, LOC106307836, LOC106296080, LOC106341194, LOC106341820, LOC106344137, LOC106344916,
LOC106338691, LOC106315752, LOC106299677, LOC106329373, LOC106329245, LOC106315392, LOC106324047, LOC106320337, LOC106339852, LOC106309942, LOC106309948, LOC106327798, LOC106327584, LOC106303554, LOC106343151, LOC106316657, LOC106297326, LOC106308312, LOC106331435, LOC106329084, LOC106330955, LOC106332376, LOC106292605, LOC106309084, LOC106296690,
LOC106319428, LOC106314598, LOC106295148, LOC106312408, LOC106315736, LOC106332880, LOC106332661, LOC106304034, LOC106328979, LOC106331021, LOC106342656, LOC106303373, LOC106299525, LOC106307163, LOC106334849, LOC106297493, LOC106326710, LOC106300931, LOC106299688, LOC106304983, LOC106341943, LOC106327844, LOC106337139, LOC106344881, LOC106308880,
LOC106316437, LOC106301429, LOC106306221, LOC106327113, LOC106343613, LOC106334161, LOC106343839, LOC106318091, LOC106341743, LOC106322748, LOC106292884, LOC106324827, LOC106321116, LOC106312350, LOC106301306, LOC106324069, LOC106327742, LOC106311518, LOC106317044, LOC106334633, LOC106309004, LOC106317249, LOC106307298, LOC106338247, LOC106336502,
LOC106334768, LOC106312710, LOC106318996, LOC106299065, LOC106295638, LOC106317944, LOC106300924, LOC106296992, LOC106339603, LOC106335448, LOC106302109, LOC106306929, LOC106298376, LOC106335440, LOC106304551, LOC106342736, LOC106299386, TRNAV-UAC, LOC106294062, LOC106319967, LOC106343879, LOC106325108, LOC106319959, LOC106333638, LOC106333881,
LOC106323399, LOC106324345, LOC106309374, LOC106313570, LOC106342361, LOC106310646, LOC106340704, LOC106295631, LOC106317144, LOC106293243, LOC106321107, LOC106340412, LOC106318834, LOC106311349, LOC106333245, LOC106317307, LOC106306096, LOC106293714, LOC106334239, LOC106331360, LOC106324466, LOC106320392, LOC106332004, LOC106336426, LOC106303605,
LOC106294489, LOC106313036, LOC106295415, LOC106325274, LOC106333308, LOC106336744, LOC106337278, LOC106334901, LOC106301915, LOC106295400, LOC106322872, LOC106315611, LOC106317229, LOC106306183, LOC106328982, LOC106299854, LOC106337929, LOC106329800, LOC106339896, LOC106323046, LOC106343682, LOC106292781, LOC106336597, LOC106330088, LOC106339115,
LOC106328488, LOC106306935, LOC106326034, LOC106330560, LOC106323243, LOC106308153, LOC106334867, LOC106325530, LOC106328326, LOC106309246, LOC106324848, LOC106336909, LOC106293422, LOC106338525, LOC106312673, LOC106332740, LOC106311757, LOC106303616, LOC106311022, LOC106304075, LOC106299368, LOC106294824, LOC106309843, LOC106296728, LOC106298842,
LOC106304053, LOC106300972, LOC106302262, LOC106293798, LOC106295503, LOC106325226, LOC106344199, LOC106310785, LOC106324630, LOC106337658, LOC106318370, LOC106325859, LOC106339129, LOC106310555, LOC106324424, LOC106304920, LOC106319345, LOC106312631, LOC106296443, LOC106295412, LOC106300397, LOC106331764, LOC106343497, LOC106341059, LOC106318540,
LOC106310362, LOC106337283, LOC106318851, LOC106335916, LOC106328567, LOC106299366, LOC106332283, LOC106334295, LOC106296256, LOC106320108, LOC106300994, LOC106318391, LOC106340270, LOC106319313, LOC106325487, LOC106332633, LOC106293220, LOC106330956, LOC106335530, LOC106312409, LOC106310564, LOC106311908, LOC106331560, LOC106305856, LOC106327876,
LOC106310235, LOC106311841, LOC106312333, LOC106326119, LOC106304543, LOC106328099, LOC106338583, LOC106339532, LOC106322715, LOC106329239, LOC106296171, LOC106342686, LOC106299855, LOC106335524, LOC106294810, LOC106331684, LOC106332897, LOC106320938, LOC106311761, LOC106303808, LOC106341259, LOC106327961, LOC106292697, LOC106324541, LOC106342753,
LOC106312971, LOC106310987, LOC106341151, LOC106310332, LOC106337051, LOC106319431, LOC106295046, LOC106340907, LOC106309752, LOC106314595, LOC106313998, LOC106328293, LOC106307519, LOC106343032, LOC106294993, LOC106293898, LOC106335619, LOC106299171, LOC106312237, LOC106316727, LOC106317615, LOC106295208, LOC106309073, LOC106313961, LOC106318582,
LOC106301532, LOC106293064, LOC106320636, LOC106343222, LOC106304628, LOC106311347, LOC106335523, LOC106324731, LOC106324310, LOC106316724, LOC106298608, LOC106295962, LOC106295747, LOC106304931, LOC106342848, LOC106310210, LOC106293446, LOC106309835, LOC106331528, LOC106304403, LOC106343692, LOC106312182, LOC106304673, LOC106340188, LOC106336647,
LOC106307655, LOC106344857, LOC106312354, LOC106298259, LOC106319522, LOC106338445, LOC106299312, LOC106340368, LOC106316420, LOC106342335, LOC106340504, LOC106342698, LOC106318025, LOC106307166, LOC106342834, LOC106293423, LOC106297281, LOC106297787, LOC106301945, LOC106316286, LOC106334466, LOC106296035, LOC106327340, LOC106323990, LOC106302364,
LOC106292543, LOC106336684, LOC106305598, LOC106331290, LOC106316850, LOC106308776, LOC106299426, LOC106307177, LOC106336413, LOC106305953, LOC106311410, LOC106326359, LOC106315008, LOC106334007, LOC106339272, LOC106310699, LOC106313096, LOC106318886, LOC106302294, LOC106314936, LOC106326254, LOC106296166, LOC106336768, LOC106341952, LOC106343911,
LOC106322631, LOC106321522, LOC106332166, LOC106324860, LOC106295509, LOC106325573, LOC106302001, LOC106305688, LOC106334244, LOC106318345, LOC106321367, LOC106327890, LOC106332053, LOC106336590, LOC106303021, LOC106332079, LOC106306394, LOC106293569, LOC106327001, LOC106317690, LOC106322966, LOC106311438, LOC106314080, LOC106340949, LOC106333517,
LOC106312090, LOC106326475, LOC106294076, LOC106294160, LOC106315882, LOC106308677, LOC106308201, LOC106297108, LOC106328634, LOC106341463, LOC106343157, LOC106338850, LOC106327888, LOC106307093, LOC106327221, LOC106337399, LOC106323956, LOC106312229, TRNAG-CCC, LOC106316402, LOC106300830, LOC106313159, LOC106339338, LOC106302559, LOC106296579,
LOC106305233, LOC106342977, LOC106333915, LOC106327318, LOC106342235, LOC106339678, LOC106295108, LOC106300300, LOC106336774, LOC106338417, LOC106318962, LOC106300064, LOC106305224, LOC106339666, LOC106331516, LOC106311215, LOC106293096, LOC106312322, LOC106300727, LOC106342742, LOC106302628, LOC106336218, LOC106306223, LOC106333678, LOC106298649,
LOC106313535, LOC106300949, LOC106304650, LOC106300013, LOC106308859, cox3, LOC106334184, LOC106305463, LOC106335446, LOC106319774, LOC106314754, LOC106295275, LOC106323565, LOC106330196, LOC106324508, LOC106306186, LOC106336302, LOC106302245, LOC106335943, LOC106293796, LOC106302376, LOC106307699, LOC106308773, LOC106318605, LOC106339725,
LOC106305358, LOC106318297, LOC106315389, LOC106303840, LOC106313900, LOC106302258, LOC106328552, LOC106312859, LOC106313032, LOC106330752, LOC106306702, LOC106337175, LOC106308100, LOC106325501, LOC106301956, LOC106344979, LOC106342142, TRNAG-GCC, LOC106314291, LOC106332173, LOC106319191, LOC106340590, orf128, LOC106295248, LOC106343330,
LOC106293393, LOC106336549, LOC106306076, LOC106340220, LOC106307325, LOC106333973, LOC106296754, LOC106321910, LOC106313645, LOC106339434, LOC106324279, LOC106339722, LOC106306146, LOC106315585, LOC106318618, LOC106338768, LOC106331188, LOC106295796, LOC106309006, LOC106313832, LOC106303587, LOC106299532, LOC106335672, LOC106295925, LOC106306562,
LOC106316384, LOC106338181, LOC106315081, LOC106324568, LOC106301432, LOC106334168, LOC106312199, LOC106310843, LOC106311930, LOC106343492, LOC106325543, LOC106337238, LOC106343278, LOC106319170, LOC106312731, LOC106313033, LOC106305202, LOC106311942, LOC106294061, LOC106333307, LOC106325934, LOC106342251, LOC106343013, LOC106337783, LOC106344949,
LOC106327572, LOC106307807, LOC106328962, LOC106298270, LOC106304521, LOC106323231, LOC106306999, LOC106337487, LOC106309906, LOC106303792, LOC106340213, LOC106315678, LOC106322695, LOC106340357, LOC106317577, LOC106339615, LOC106332809, LOC106332136, LOC106336279, LOC106297014, LOC106317446, LOC106319469, LOC106292396, LOC106339034, LOC106311200,
LOC106299316, LOC106329665, LOC106302103, LOC106315913, LOC106299970, LOC106309424, LOC106340976, LOC106311753, LOC106310072, LOC106304601, LOC106313293, LOC106322738, LOC106316912, LOC106316036, LOC106313477, LOC106304428, LOC106299338, LOC106294472, LOC106305892, LOC106303672, LOC106344095, LOC106307261, LOC106324962, LOC106342060, LOC106318079,
LOC106307420, LOC106293609, LOC106310128, LOC106295728, LOC106297821, LOC106315039, LOC106337463, LOC106328513, LOC106303604, LOC106313932, LOC106313337, LOC106327430, LOC106301534, LOC106307054, LOC106300312, LOC106333196, LOC106317309, LOC106316164, LOC106335569, LOC106301821, LOC106322956, LOC106330247, LOC106314027, LOC106306943, LOC106297978,
LOC106327012, LOC106336950, LOC106329725, LOC106318328, LOC106298431, LOC106313818, LOC106296813, LOC106329429, LOC106305428, LOC106315833, LOC106336720, LOC106312644, LOC106339682, LOC106342748, LOC106340446, LOC106293365, LOC106326622, LOC106334229, LOC106303902, LOC106292454, LOC106317340, LOC106294651, LOC106320846, LOC106336235, LOC106302271,
LOC106300203, LOC106296194, LOC106308362, LOC106322608, LOC106313153, LOC106331450, LOC106325188, LOC106330523, LOC106335975, LOC106332034, LOC106302264, LOC106330232, LOC106316904, TRNAP-UGG, LOC106322770, LOC106309809, LOC106319288, LOC106299648, LOC106319857, LOC106304514, LOC106345110, LOC106316235, LOC106318373, LOC106336213, LOC106325313,
LOC106336813, LOC106328891, LOC106303729, LOC106334543, LOC106332003, LOC106294118, LOC106319181, LOC106310357, LOC106311961, LOC106328081, LOC106299655, LOC106311344, LOC106318112, LOC106293817, LOC106301673, LOC106308113, LOC106301935, LOC106305983, LOC106320614, LOC106321363, LOC106340266, LOC106333520, LOC106295921, LOC106300492, LOC106299486,
LOC106296187, LOC106311308, LOC106339339, LOC106294616, LOC106302142, LOC106321187, LOC106297889, LOC106332542, LOC106305823, LOC106297407, LOC106302480, LOC106313081, LOC106304790, LOC106323806, LOC106325700, LOC106314026, LOC106300295, LOC106325473, LOC106298843, LOC106329473, LOC106309544, LOC106292946, LOC106334425, LOC106334071, LOC106316147,
LOC106336266, LOC106324219, LOC106319773, LOC106301717, LOC106324472, LOC106323118, LOC106297863, LOC106306633, LOC106307044, LOC106342915, LOC106305500, LOC106318252, LOC106337036, LOC106325516, LOC106293751, LOC106311417, LOC106294670, LOC106328957, LOC106322580, LOC106329281, LOC106294259, LOC106329677, LOC106294284, LOC106306190, LOC106313125,
LOC106324379, LOC106336392, LOC106314891, LOC106330346, LOC106333595, LOC106335616, LOC106296235, LOC106311183, LOC106295365, LOC106327896, LOC106337811, LOC106308278, LOC106305300, LOC106324926, LOC106342765, LOC106341268, LOC106339787, LOC106300318, LOC106301123, LOC106301208, LOC106304384, LOC106333647, LOC106342110, LOC106337619, LOC106343627,
LOC106308320, LOC106319049, LOC106322670, LOC106329974, LOC106299871, LOC106322723, LOC106293475, LOC106293920, LOC106292909, LOC106307188, LOC106307938, LOC106327169, LOC106318490, LOC106300784, LOC106316632, LOC106341211, LOC106292294, LOC106313521, LOC106313463, LOC106297456, LOC106334909, LOC106297614, LOC106329203, LOC106329405, LOC106342288,
LOC106315541, LOC106301136, LOC106293341, LOC106328399, LOC106333603, LOC106331654, LOC106305682, LOC106305992, LOC106303578, LOC106332028, LOC106329557, LOC106306885, LOC106315891, LOC106309228, LOC106301048, LOC106298365, LOC106305590, TRNAV-AAC, LOC106319819, LOC106338175, LOC106331988, LOC106300701, LOC106318285, LOC106318061, LOC106312933,
LOC106307549, LOC106303802, LOC106331672, LOC106311301, LOC106293577, LOC106325234, LOC106327621, LOC106313889, LOC106294109, LOC106316863, LOC106293087, LOC106323745, LOC106303615, LOC106343199, LOC106307078, LOC106292796, LOC106322671, LOC106306166, LOC106306761, LOC106335606, LOC106312030, LOC106316492, LOC106310176, LOC106296263, LOC106328753,
LOC106306580, LOC106309905, LOC106336906, LOC106322808, LOC106323467, LOC106339457, LOC106337144, LOC106297380, LOC106316782, LOC106344158, LOC106308087, LOC106343498, LOC106333101, LOC106312016, LOC106316680, LOC106341799, LOC106295985, LOC106324403, LOC106311620, LOC106297589, LOC106294094, LOC106304723, LOC106316592, LOC106336433, LOC106301197,
LOC106326472, LOC106339455, LOC106319512, LOC106334560, LOC106295405, LOC106309260, LOC106325915, LOC106317466, LOC106341587, LOC106334485, LOC106339078, LOC106308760, LOC106327670, LOC106293637, LOC106304868, LOC106301839, LOC106320046, LOC106314940, LOC106309716, LOC106311597, LOC106342250, LOC106296384, LOC106335062, LOC106308202, LOC106340490,
LOC106295982, LOC106336537, LOC106300612, LOC106297968, LOC106335016, LOC106304330, LOC106294613, LOC106313635, LOC106307758, LOC106337208, LOC106302060, LOC106294334, LOC106299685, LOC106299191, LOC106333336, LOC106344123, LOC106300583, LOC106339571, LOC106339802, LOC106301218, LOC106319069, LOC106311318, LOC106307798, LOC106295771, LOC106325899,
LOC106320387, LOC106293032, LOC106309799, LOC106335000, LOC106339728, LOC106295776, LOC106337697, LOC106299301, LOC106306079, LOC106326100, LOC106301975, LOC106335502, LOC106312289, LOC106331532, LOC106294327, LOC106292982, LOC106301444, LOC106301027, LOC106295573, LOC106338676, LOC106344182, LOC106300389, LOC106296882, LOC106339988, LOC106333756,
LOC106304088, LOC106305766, LOC106335411, LOC106295297, LOC106313208, LOC106344969, LOC106328704, TRNAL-CAA, LOC106330105, LOC106295767, LOC106342764, LOC106312020, LOC106314305, LOC106333529, LOC106295922, LOC106302263, LOC106328015, LOC106321334, LOC106312272, LOC106342847, LOC106336191, LOC106304903, LOC106313929, LOC106315423, LOC106293725,
LOC106317903, LOC106310632, LOC106317187, LOC106311342, LOC106332083, LOC106294882, LOC106330516, LOC106342927, LOC106332569, LOC106314646, LOC106342815, LOC106343069, LOC106317666, LOC106292616, TRNAS-GGA, LOC106340068, LOC106303408, LOC106325684, LOC106296734, LOC106322451, LOC106338723, LOC106312641, LOC106305329, LOC106325605, LOC106306784,
LOC106318197, LOC106329737, LOC106297212, LOC106324132, LOC106311855, LOC106297265, LOC106297199, LOC106309674, LOC106333781, LOC106296483, LOC106333624, LOC106336664, LOC106314714, LOC106320138, LOC106335252, LOC106295229, LOC106330784, LOC106339635, LOC106311985, LOC106333668, LOC106323325, LOC106311508, LOC106302767, LOC106312152, LOC106317028,
LOC106335460, LOC106337350, LOC106323481, LOC106296929, LOC106320866, LOC106307033, LOC106300601, LOC106337678, LOC106341810, LOC106299641, LOC106300204, LOC106303984, LOC106328388, LOC106311020, LOC106307281, LOC106313817, LOC106334891, LOC106295788, LOC106340441, LOC106303043, LOC106344299, LOC106315167, LOC106317863, LOC106304963, LOC106320615,
LOC106318923, LOC106299522, LOC106306426, LOC106307345, LOC106325028, LOC106326523, LOC106338123, LOC106324271, LOC106309492, LOC106344246, LOC106321067, LOC106325782, LOC106336281, LOC106305915, LOC106321251, LOC106330011, LOC106317958, LOC106295447, LOC106327939, LOC106305511, LOC106343391, LOC106316507, LOC106329962, LOC106292849, LOC106328840,
LOC106344366, LOC106320347, LOC106312260, LOC106313090, LOC106298765, LOC106294844, LOC106321650, LOC106309924, LOC106338354, LOC106312639, LOC106309665, LOC106298249, LOC106322544, LOC106295348, LOC106314024, LOC106343548, LOC106342872, LOC106335670, LOC106324155, LOC106327186, LOC106326839, LOC106309400, LOC106344759, LOC106328094, LOC106343280,
LOC106293321, LOC106300268, LOC106343882, LOC106340131, LOC106335560, LOC106310731, LOC106330145, LOC106297885, LOC106328014, LOC106297881, LOC106313945, LOC106319047, LOC106294481, LOC106333653, LOC106312454, LOC106306179, LOC106319629, LOC106334912, LOC106294097, LOC106303705, LOC106322945, LOC106301736, LOC106310245, LOC106306453, LOC106305275,
LOC106306050, LOC106333082, LOC106321531, LOC106309117, LOC106311325, LOC106305900, LOC106329922, LOC106293418, LOC106336481, LOC106296827, LOC106295220, LOC106300309, LOC106327934, LOC106307547, LOC106329442, LOC106317067, LOC106331956, LOC106303988, LOC106321069, LOC106335835, LOC106295580, LOC106313116, LOC106313231, LOC106344241, LOC106330876,
LOC106298936, LOC106337259, LOC106322599, LOC106313073, LOC106337704, LOC106306075, LOC106335897, LOC106327719, LOC106295585, LOC106293500, LOC106322530, LOC106296561, LOC106301570, LOC106315553, LOC106328569, LOC106292565, LOC106293837, LOC106333184, LOC106294446, LOC106307040, LOC106319093, LOC106309912, LOC106300973, LOC106320963, LOC106315316,
LOC106335166, LOC106330269, LOC106345084, LOC106341468, LOC106293244, LOC106336331, LOC106295950, LOC106303543, LOC106332956, LOC106301270, LOC106300635, LOC106304623, LOC106339451, LOC106305009, LOC106313640, LOC106315255, LOC106311672, LOC106316814, LOC106328215, LOC106312469, LOC106335004, LOC106299472, LOC106302153, LOC106306707, LOC106336270,
LOC106306424, LOC106316383, LOC106319502, LOC106296862, LOC106333018, LOC106339306, LOC106328366, LOC106304056, LOC106335335, LOC106309860, LOC106340805, LOC106342505, LOC106325856, LOC106342761, LOC106292905, LOC106310788, LOC106327958, LOC106335682, LOC106293633, LOC106301896, LOC106294523, LOC106295676, LOC106327431, LOC106303254, LOC106342851,
LOC106318882, LOC106311787, LOC106339887, LOC106324028, LOC106292714, LOC106311166, LOC106330514, LOC106317436, LOC106331706, LOC106344303, LOC106336671, LOC106304162, LOC106312284, LOC106304093, LOC106328161, LOC106307195, LOC106293827, LOC106322943, LOC106312699, LOC106329032, LOC106302447, LOC106329151, LOC106344012, LOC106307358, LOC106333446
